MAPK signaling pathway - Myotis yumanensis (Yuma myotis)
KEGG pathway myum04010
Organism: Myotis yumanensis (Yuma myotis) (Eukaryotes > Animals > Mammals > Chiroptera)
Projected from a reference pathway through KEGG orthologs, so not all of it need apply to this organism.
Class: Environmental Information Processing > Signal transduction

Interactions and regulation (reference wiring, genes placed by orthology)
* 3',5'-Cyclic AMP activates RAPGEF2 and PRKACB/PRKACA.
* RAPGEF2 activates HRAS group (HRAS, KRAS, NRAS, RRAS, RRAS2, MRAS).
* HRAS group activates BRAF and RAF1.
* HRAS group is linked to MAP3K1 (relation type not given).
* RAF1 phosphorylates MAP2K1 and MAP2K2.
* MAP2K2 phosphorylates MAPK1/MAPK3.
* MAPK1/MAPK3 binds LAMTOR3.
* MAPK1/MAPK3 phosphorylates MAPT, STMN1, PLA2G4A group (PLA2G4A, PLA2G4D, PLA2G4E, PLA2G4B, PLA2G4F), MKNK1/MKNK2, RPS6KA1/RPS6KA2, ELK4 and the complex of MYC + MAX.
* LAMTOR3 binds MAP2K1 and MAP2K2.
* MAP2K1 phosphorylates MAPK1/MAPK3.
* RPS6KA1/RPS6KA2 phosphorylates ATF4.
* MKNK1/MKNK2 phosphorylates ATF4.
* BRAF phosphorylates MAP2K1 and MAP2K2.
* MAP3K1 phosphorylates CHUK/IKBKB, MAP2K4, MAP2K1 and MAP2K2.
* CHUK/IKBKB acts indirectly on NFKB1/NFKB2/RELA.
* MAP2K4 binds MAPK8IP3, CRK/CRKL and ARRB2/ARRB1.
* MAP2K4 phosphorylates MAPK10/MAPK9/MAPK8.
* MAPK8IP3 binds MAP3K1.
* MAPK10/MAPK9/MAPK8 binds MAPK8IP3 and CRK/CRKL.
* MAPK10/MAPK9/MAPK8 phosphorylates JUN/FOS, JUND and TP53.
* MAPK10/MAPK9/MAPK8 inhibits NFATC1 and NFATC3 by phosphorylation.
* PRKACB/PRKACA phosphorylates RAP1A/RAP1B/139005586 [RAP1B].
* RAP1A/RAP1B/139005586 [RAP1B] activates BRAF.
* Diacylglycerol activates PRKCA/PRKCB/PRKCG and PRKACB/PRKACA.
* PRKCA/PRKCB/PRKCG phosphorylates HRAS group and RAF1.
* CACNA1A group (CACNA1A, CACNA1B, CACNA1C, CACNA1D, CACNA1E, CACNA1G, CACNA1H, CACNA1I, CACNA1S, CACNA2D1, CACNA2D2, CACNA2D3, CACNA2D4, CACNB1, CACNB2, CACNG1, CACNG2, CACNG3, CACNG4, CACNG5, CACNG6, CACNG7, CACNG8) is linked to RASGRF1/RASGRF2 and RASGRP1 group (RASGRP1, RASGRP2, RASGRP3, RASGRP4, 139001234 [RASGRP2]) via Calcium cation.
* RASGRP1 group activates HRAS group.
* RASGRF1/RASGRF2 activates HRAS group.
* EGF group (EGF, TGFA, EREG, AREG, FGF1, FGF2, FGF20, FGF6, FGF9, FGF5, FGF10, FGF17, FGF22, FGF18, FGF7, FGF4, FGF3, FGF8, FGF19, FGF21, FGF23, NGF, BDNF, NTF3, NTF4, IGF1, IGF2, PDGFA, PDGFB, PDGFC, PDGFD, CSF1, KITLG, FLT3LG, VEGFA, VEGFB, PGF, VEGFC, HGF, ANGPT1, ANGPT2, ANGPT4, EFNA4, EFNA3, EFNA1, EFNA5, EFNA2, GDNF, NRTN, ARTN, PSPN, 139017652 [INS], 139018550 [INS]) activates EGFR group (EGFR, ERBB2, ERBB3, ERBB4, FGFR1, FGFR2, FGFR3, FGFR4, NGFR, NTRK1, NTRK2, INSR, IGF1R, PDGFRA, PDGFRB, CSF1R, KIT, FLT3, FLT1, KDR, MET, TEK, EPHA2, RET).
* GNA12/GNG12/GNG14 activates RASA2.
* RASA2 inhibits HRAS group.
* SOS2/SOS1 binds GRB2.
* SOS2/SOS1 activates HRAS group.
* GRB2 binds EGFR group.
* NF1 inhibits HRAS group.
* RASA1 inhibits HRAS group.
* PTPRR group (PTPRR, PTPN5, PTPN7, DUSP3) inhibits MAPK1/MAPK3 by dephosphorylation.
* DUSP1 group (DUSP1, DUSP7, DUSP4, DUSP16, DUSP8, DUSP2, DUSP5, DUSP6, DUSP10) inhibits MAPK1/MAPK3 by dephosphorylation.
* HSPA8 group (HSPA8, HSPA1B, 139012691 [HSPA1_6_8], 139012692 [HSPA1_6_8]) inhibits MAPK10/MAPK9/MAPK8.
* PPP3CA group (PPP3CA, PPP3CC, PPP3CB, PPP3R1, PPP3R2) dephosphorylates NFATC1 and NFATC3.
* ELK4 induces expression of FOS.
* RAC1 group (RAC1, CDC42, RAC2, RAC3) activates MAP3K1 and PAK1/PAK2.
* PAK1/PAK2 phosphorylates MAP3K2/MAP3K3.
* MAP4K4 phosphorylates MAP3K1.
* MAP4K3 phosphorylates MAP3K1.
* MAP3K9/MAP3K10/MAP3K21 phosphorylates MAP2K7.
* MAP2K7 binds MAPK8IP3.
* MAP2K7 phosphorylates MAPK10/MAPK9/MAPK8.
* MAP3K8 phosphorylates MAP3K14, CHUK/IKBKB, MAP2K1 and MAP2K2.
* MAP3K14 acts indirectly on NFKB1/NFKB2/RELA.
* MAP3K14 phosphorylates CHUK/IKBKB.
* PPM1A inhibits MAP2K3, MAP2K6, MAP2K7 and MAP2K4 by dephosphorylation.
* MAP2K6 phosphorylates MAPK11 group (MAPK11, MAPK12, MAPK13, MAPK14).
* MAPK11 group phosphorylates ATF2, TP53, ELK4, DDIT3, MAX, MEF2C, MAPKAPK5, MAPKAPK2/MAPKAPK3, RPS6KA5/RPS6KA4/139009544 [RPS6KA5] and CDC25B.
* RPS6KA5/RPS6KA4/139009544 [RPS6KA5] phosphorylates ATF4.
* MAPKAPK2/MAPKAPK3 phosphorylates HSPB1 and ATF4.
* MAPKAPK5 phosphorylates HSPB1.
* MAP2K3 phosphorylates MAPK11 group.
* MAPK8IP1/MAPK8IP2 binds MAPK10/MAPK9/MAPK8, MAP2K7, MAP3K11 and MAP4K1.
* MAP4K1 phosphorylates MAP3K11.
* MAP3K11 binds MAPK8IP3.
* MAP3K11 phosphorylates MAP2K7.
* DUSP7 group (DUSP7, DUSP4, DUSP16, DUSP8, DUSP2, DUSP5, DUSP10) inhibits MAPK10/MAPK9/MAPK8 and MAPK11 group by dephosphorylation.
* MECOM inhibits MAPK10/MAPK9/MAPK8.
* TNF activates TNFRSF1A.
* TNFRSF1A is linked to TRADD (relation type not given).
* TRADD activates TRAF2.
* TRADD indirectly activates CASP3.
* CASP3 activates STK4, PAK1/PAK2 and MAP3K1.
* TRAF2 activates MAP4K2, MAP3K5, MAP3K1 and TAB1.
* TAB1 activates MAP3K7.
* MAP3K7 phosphorylates MAP3K14, CHUK/IKBKB, MAP2K3, MAP2K6 and NLK.
* MAP3K5 phosphorylates MAP2K3 and MAP2K6.
* IL1A/IL1B activates IL1R1/IL1RAP.
* IL1R1/IL1RAP activates MYD88.
* MYD88 activates IRAK1/IRAK4.
* IRAK1/IRAK4 indirectly activates TRAF6.
* TRAF6 binds TAB1.
* FASLG activates FAS.
* FAS activates DAXX.
* DAXX activates MAP3K5.
* TGFB1/TGFB2/TGFB3 activates TGFBR2/TGFBR1.
* TGFBR2/TGFBR1 activates DAXX.
* Lipopolysaccharide activates CD14.
* CD14 acts indirectly on TAB1.
* MAP3K13 phosphorylates MAP2K7.
* MAP3K20 phosphorylates MAP2K7.
* MAP3K6 phosphorylates MAP2K3 and MAP2K6.
* AKT2/AKT3/AKT1 inhibits MAP3K5 and MAP2K4 by phosphorylation.
* PTPRR group inhibits MAPK10/MAPK9/MAPK8 and MAPK11 group by dephosphorylation.
* GADD45G/GADD45A/GADD45B activates MAP3K4.
* MAP3K4 activates MAP2K3 and MAP2K6 by phosphorylation.
* TAB2 binds TRAF6.
* TAB2 activates MAP3K7.
* ECSIT binds TRAF6.
* TAOK1/TAOK3/TAOK2 activates MAP2K3 and MAP2K6 by phosphorylation.
* PPM1B inhibits MAP3K7 by dephosphorylation.
* PPP5C inhibits MAP3K5 by dephosphorylation.
* MAPK7 phosphorylates NR4A1.

Genes
* CASP3 (139005903): caspase 3 [K02187; EC 3.4.22.56]
* DAXX (139012621): death-associated protein 6 [K02308]
* NFKB1 (138992969): nuclear factor NF-kappa-B p105 subunit [K02580]
* NGF (138995485): nerve growth factor, beta [K02582]
* NGFR (138993695): tumor necrosis factor receptor superfamily member 16 [K02583]
* PRKCA (138993756): (RefSeq) protein kinase C alpha type isoform X1 [K02677; EC 2.7.11.13]
* HRAS (139018599): (RefSeq) GTPase HRas isoform X1 [K02833]
* SOS2 (139013792): son of sevenless [K03099]
* SOS1 (139019838): son of sevenless [K03099]
* TNF (139013297): tumor necrosis factor isoform X1 [K03156]
* TNFRSF1A (139007415): tumor necrosis factor receptor superfamily member 1A [K03158]
* TRADD (138997142): tumor necrosis factor receptor type 1-associated DEATH domain protein [K03171]
* TRAF2 (139020579): TNF receptor-associated factor 2 [K03173; EC 2.3.2.27]
* TRAF6 (139018874): (RefSeq) TNF receptor-associated factor 6 [K03175; EC 2.3.2.27]
* NTRK1 (138995742): neurotrophic tyrosine kinase receptor type 1 [K03176; EC 2.7.10.1]
* HSPA8 (138998029): (RefSeq) heat shock cognate 71 kDa protein [K03283]
* HSPA1B (139012690): (RefSeq) heat shock 70 kDa protein 1B [K03283]
* 139012691: heat shock 70 kDa protein 1 [K03283]
* 139012692: heat shock 70 kDa protein 1-like [K03283]
* CACNA1A (139011028): voltage-dependent calcium channel P/Q type alpha-1A [K04344]
* PRKACB (139003501): protein kinase A [K04345; EC 2.7.11.11]
* PRKACA (139011016): protein kinase A [K04345; EC 2.7.11.11]
* GNA12 (139010159): guanine nucleotide-binding protein subunit alpha-12 [K04346]
* GNG12 (139003457): guanine nucleotide-binding protein G(I)/G(S)/G(O) subunit gamma-12 [K04347]
* GNG14 (139011058): guanine nucleotide-binding protein G(I)/G(S)/G(O) subunit gamma-12 [K04347]
* PPP3CA (138993020): serine/threonine-protein phosphatase 2B catalytic subunit [K04348; EC 3.1.3.16]
* PPP3CC (139011196): serine/threonine-protein phosphatase 2B catalytic subunit [K04348; EC 3.1.3.16]
* PPP3CB (139022023): serine/threonine-protein phosphatase 2B catalytic subunit [K04348; EC 3.1.3.16]
* RASGRF1 (138998387): Ras-specific guanine nucleotide-releasing factor 1 [K04349]
* RASGRP1 (139017186): RAS guanyl-releasing protein 1 [K04350]
* RASA1 (139008736): Ras GTPase-activating protein 1 [K04352]
* RAP1A (138995790): Ras-related protein Rap-1A [K04353]
* BDNF (139017995): brain-derived neurotrophic factor [K04355]
* NTF3 (139005712): neurotrophin 3 [K04356]
* EGF (138992192): epidermal growth factor [K04357]
* FGF20 (139004855): (RefSeq) fibroblast growth factor 20 [K04358]
* FGF6 (139005280): (RefSeq) fibroblast growth factor 6 [K04358]
* FGF9 (139006727): (RefSeq) fibroblast growth factor 9 [K04358]
* FGF5 (139006756): (RefSeq) fibroblast growth factor 5 [K04358]
* FGF10 (139008541): (RefSeq) fibroblast growth factor 10 [K04358]
* FGF17 (139009958): (RefSeq) fibroblast growth factor 17 isoform X1 [K04358]
* FGF22 (139010749): (RefSeq) fibroblast growth factor 22 isoform X1 [K04358]
* FGF18 (139011582): (RefSeq) fibroblast growth factor 18 [K04358]
* FGF7 (139015514): (RefSeq) fibroblast growth factor 7 [K04358]
* FGF4 (139017850): (RefSeq) fibroblast growth factor 4 [K04358]
* FGF3 (139017852): (RefSeq) fibroblast growth factor 3 [K04358]
* FGF8 (139021458): (RefSeq) fibroblast growth factor 8 [K04358]
* PDGFA (139010130): (RefSeq) platelet-derived growth factor subunit A isoform X1 [K04359]
* NTRK2 (139021150): neurotrophic tyrosine kinase receptor type 2 [K04360; EC 2.7.10.1]
* EGFR (139016584): epidermal growth factor receptor [K04361; EC 2.7.10.1]
* FGFR1 (139006002): (RefSeq) fibroblast growth factor receptor 1 isoform X1 [K04362; EC 2.7.10.1]
* PDGFRA (138995823): platelet-derived growth factor receptor alpha [K04363; EC 2.7.10.1]
* GRB2 (138994590): (RefSeq) growth factor receptor-bound protein 2 isoform X1 [K04364]
* BRAF (139016258): B-Raf proto-oncogene serine/threonine-protein kinase [K04365; EC 2.7.11.1]
* RAF1 (139022440): RAF proto-oncogene serine/threonine-protein kinase [K04366; EC 2.7.11.1]
* MAP2K1 (139013923): mitogen-activated protein kinase kinase 1 [K04368; EC 2.7.12.2]
* MAP2K2 (139010841): mitogen-activated protein kinase kinase 2 [K04369; EC 2.7.12.2]
* LAMTOR3 (138993072): ragulator complex protein LAMTOR3 [K04370]
* MAPK1 (138997965): mitogen-activated protein kinase 1/3 [K04371; EC 2.7.11.24]
* MAPK3 (139009286): mitogen-activated protein kinase 1/3 [K04371; EC 2.7.11.24]
* MKNK1 (139003330): MAP kinase interacting serine/threonine kinase [K04372; EC 2.7.11.1]
* MKNK2 (139010795): MAP kinase interacting serine/threonine kinase [K04372; EC 2.7.11.1]
* RPS6KA1 (139003045): ribosomal protein S6 kinase alpha-1/2/3/6 [K04373; EC 2.7.11.1]
* RPS6KA2 (139012034): ribosomal protein S6 kinase alpha-1/2/3/6 [K04373; EC 2.7.11.1]
* ATF4 (139007581): cyclic AMP-dependent transcription factor ATF-4 [K04374]
* ELK4 (138996040): ETS domain-containing protein Elk-4 [K04376]
* MYC (138993188): Myc proto-oncogene protein [K04377]
* FOS (139011136): (RefSeq) LOW QUALITY PROTEIN: protein c-Fos [K04379]
* MAPT (138994739): (RefSeq) microtubule-associated protein tau isoform X1 [K04380]
* STMN1 (139003024): stathmin 1 [K04381]
* IL1A (139019505): interleukin-1 alpha [K04383]
* IL1R1 (139020135): interleukin-1 receptor type 1 isoform X1 [K04386]
* TGFBR2 (138992798): TGF-beta receptor type-2 [K04388; EC 2.7.11.30]
* FASLG (138995618): tumor necrosis factor ligand superfamily member 6 [K04389]
* FAS (139021905): tumor necrosis factor receptor superfamily member 6 [K04390]
* CD14 (139010406): monocyte differentiation antigen CD14 [K04391]
* RAC1 (139010182): (RefSeq) ras-related C3 botulinum toxin substrate 1 isoform X1 [K04392]
* CDC42 (139002967): (RefSeq) cell division control protein 42 homolog isoform X1 [K04393]
* GADD45G (138998795): growth arrest and DNA-damage-inducible protein [K04402]
* GADD45A (139003456): growth arrest and DNA-damage-inducible protein [K04402]
* GADD45B (139009762): growth arrest and DNA-damage-inducible protein [K04402]
* TAB1 (139007576): TAK1-binding protein 1 [K04403]
* TAB2 (139012099): TAK1-binding protein 2 [K04404]
* ECSIT (139010968): evolutionarily conserved signaling intermediate in Toll pathway [K04405]
* MAP4K3 (139019841): mitogen-activated protein kinase kinase kinase kinase 3 [K04406; EC 2.7.11.1]
* MAP4K4 (139020136): mitogen-activated protein kinase kinase kinase kinase 4 [K04407; EC 2.7.11.1]
* MAP4K1 (138996885): mitogen-activated protein kinase kinase kinase kinase 1 [K04408; EC 2.7.11.1]
* PAK1 (139017363): (RefSeq) serine\/threonine-protein kinase PAK 1 [K04409; EC 2.7.11.1]
* PAK2 (139003955): p21-activated kinase 2 [K04410; EC 2.7.11.1]
* STK4 (139014117): serine/threonine kinase 4 [K04411]
* MAP4K2 (139018716): mitogen-activated protein kinase kinase kinase kinase 2 [K04414; EC 2.7.11.1]
* MAP3K8 (139019663): mitogen-activated protein kinase kinase kinase 8 [K04415; EC 2.7.11.25]
* MAP3K1 (139008458): mitogen-activated protein kinase kinase kinase 1 [K04416; EC 2.7.11.25]
* MAP3K9 (139011975): mitogen-activated protein kinase kinase kinase 9 [K04417; EC 2.7.11.25]
* MAP3K10 (138997066): mitogen-activated protein kinase kinase kinase 10 [K04418; EC 2.7.11.25]
* MAP3K11 (139018749): mitogen-activated protein kinase kinase kinase 11 [K04419; EC 2.7.11.25]
* MAP3K2 (139015385): mitogen-activated protein kinase kinase kinase 2 [K04420; EC 2.7.11.25]
* MAP3K3 (138994834): mitogen-activated protein kinase kinase kinase 3 [K04421; EC 2.7.11.25]
* MAP3K13 (139004030): mitogen-activated protein kinase kinase kinase 13 [K04422; EC 2.7.11.25]
* MAP3K20 (139015228): sterile alpha motif and leucine zipper containing kinase AZK [K04424; EC 2.7.11.25]
* MAP3K6 (139003060): mitogen-activated protein kinase kinase kinase 6 [K04425; EC 2.7.11.25]
* MAP3K5 (139012195): mitogen-activated protein kinase kinase kinase 5 [K04426; EC 2.7.11.25]
* MAP3K7 (139012324): mitogen-activated protein kinase kinase kinase 7 [K04427; EC 2.7.11.25]
* MAP3K4 (139012044): mitogen-activated protein kinase kinase kinase 4 [K04428; EC 2.7.11.25]
* TAOK1 (138994524): thousand and one amino acid protein kinase [K04429; EC 2.7.11.1]
* TAOK3 (138998033): thousand and one amino acid protein kinase [K04429; EC 2.7.11.1]
* TAOK2 (139009293): thousand and one amino acid protein kinase [K04429; EC 2.7.11.1]
* MAP2K4 (138994872): mitogen-activated protein kinase kinase 4 [K04430; EC 2.7.12.2]
* MAP2K7 (139011252): mitogen-activated protein kinase kinase 7 [K04431; EC 2.7.12.2]
* MAP2K3 (138995131): mitogen-activated protein kinase kinase 3 [K04432; EC 2.7.12.2]
* MAP2K6 (138993766): mitogen-activated protein kinase kinase 6 [K04433; EC 2.7.12.2]
* MAPK8IP1 (139018896): (RefSeq) C-Jun-amino-terminal kinase-interacting protein 1 isoform X1 [K04434]
* MAPK8IP2 (139007696): (RefSeq) C-Jun-amino-terminal kinase-interacting protein 2 [K04435]
* MAPK8IP3 (139009194): mitogen-activated protein kinase 8 interacting protein 3 [K04436]
* CRK (138994682): C-crk adapter molecule crk [K04438]
* CRKL (138998037): C-crk adapter molecule crk [K04438]
* ARRB2 (138993644): (RefSeq) LOW QUALITY PROTEIN: beta-arrestin-2 [K04439]
* ARRB1 (139017346): (RefSeq) beta-arrestin-1 isoform X1 [K04439]
* MAPK10 (138993863): mitogen-activated protein kinase 8/9/10 (c-Jun N-terminal kinase) [K04440; EC 2.7.11.24]
* MAPK9 (139011301): mitogen-activated protein kinase 8/9/10 (c-Jun N-terminal kinase) [K04440; EC 2.7.11.24]
* MAPK8 (139022111): mitogen-activated protein kinase 8/9/10 (c-Jun N-terminal kinase) [K04440; EC 2.7.11.24]
* MAPK11 (139005829): p38 MAP kinase [K04441; EC 2.7.11.24]
* MAPK12 (139007681): p38 MAP kinase [K04441; EC 2.7.11.24]
* MAPK13 (139012572): p38 MAP kinase [K04441; EC 2.7.11.24]
* MAPK14 (139012574): p38 MAP kinase [K04441; EC 2.7.11.24]
* MAPKAPK5 (138997737): mitogen-activated protein kinase-activated protein kinase 5 [K04442; EC 2.7.11.1]
* MAPKAPK2 (138995536): mitogen-activated protein kinase-activated protein kinase 2 [K04443; EC 2.7.11.1]
* MAPKAPK3 (138992497): mitogen-activated protein kinase-activated protein kinase 3 [K04444; EC 2.7.11.1]
* 139009544: ribosomal protein S6 kinase alpha-5 [K04445; EC 2.7.11.1]
* RPS6KA5 (139010428): ribosomal protein S6 kinase alpha-5 [K04445; EC 2.7.11.1]
* NFATC1 (139013961): nuclear factor of activated T-cells, cytoplasmic 1 [K04446]
* JUN (139003413): transcription factor AP-1 [K04448]
* JUND (139011137): transcription factor jun-D [K04449]
* ATF2 (139015220): cyclic AMP-dependent transcription factor ATF-2 [K04450]
* TP53 (138994016): tumor protein p53 [K04451]
* DDIT3 (139006990): DNA damage-inducible transcript 3 [K04452]
* MAX (139012390): Max protein [K04453]
* MEF2C (139008738): MADS-box transcription enhancer factor 2C [K04454]
* HSPB1 (139008210): heat shock protein beta-1 [K04455]
* AKT2 (138997067): RAC serine/threonine-protein kinase [K04456; EC 2.7.11.1]
* AKT3 (138999269): RAC serine/threonine-protein kinase [K04456; EC 2.7.11.1]
* AKT1 (139008629): RAC serine/threonine-protein kinase [K04456; EC 2.7.11.1]
* PPM1A (139012687): protein phosphatase 1A [K04457; EC 3.1.3.16]
* PTPRR (139006907): receptor-type tyrosine-protein phosphatase R [K04458; EC 3.1.3.48]
* DUSP7 (138992517): dual specificity protein phosphatase [K04459; EC 3.1.3.16, 3.1.3.48]
* DUSP4 (139005959): dual specificity protein phosphatase [K04459; EC 3.1.3.16, 3.1.3.48]
* DUSP16 (139007329): dual specificity protein phosphatase [K04459; EC 3.1.3.16, 3.1.3.48]
* DUSP8 (139018535): dual specificity protein phosphatase [K04459; EC 3.1.3.16, 3.1.3.48]
* DUSP2 (139019507): dual specificity protein phosphatase [K04459; EC 3.1.3.16, 3.1.3.48]
* DUSP5 (139021742): dual specificity protein phosphatase [K04459; EC 3.1.3.16, 3.1.3.48]
* PPP5C (138999685): serine/threonine-protein phosphatase 5 [K04460; EC 3.1.3.16]
* PPM1B (139019862): protein phosphatase 1B [K04461; EC 3.1.3.16]
* MECOM (139004117): [histone H3]-lysine9 N-methyltransferase (ecotropic virus integration site 1 protein) [K04462; EC 2.1.1.367]
* MAPK7 (138993889): mitogen-activated protein kinase 7 [K04464; EC 2.7.11.24]
* NR4A1 (139007113): nuclear receptor subfamily 4 group A member 1 [K04465]
* MAP3K14 (138994259): mitogen-activated protein kinase kinase kinase 14 [K04466; EC 2.7.11.25]
* CHUK (139021820): inhibitor of nuclear factor kappa-B kinase subunit alpha [K04467; EC 2.7.11.10]
* NLK (138994071): nemo like kinase [K04468; EC 2.7.11.24]
* NFKB2 (139021782): nuclear factor of kappa light polypeptide gene enhancer in B-cells 2 [K04469]
* IL1B (139019504): interleukin-1 beta [K04519]
* 139017652: insulin-like [K04526]
* 139018550: insulin-like [K04526]
* INSR (139011275): insulin receptor [K04527; EC 2.7.10.1]
* TGFBR1 (139020972): TGF-beta receptor type-1 [K04674; EC 2.7.11.30]
* IL1RAP (139003992): interleukin 1 receptor accessory protein [K04723]
* MYD88 (138992709): myeloid differentiation primary response protein MyD88 [K04729]
* IRAK1 (138994550): interleukin-1 receptor-associated kinase 1 [K04730; EC 2.7.11.1]
* IRAK4 (139007210): interleukin-1 receptor-associated kinase 4 [K04733; EC 2.7.11.1]
* RELA (139018756): transcription factor p65 [K04735]
* CACNA1B (139020616): voltage-dependent calcium channel N type alpha-1B [K04849]
* CACNA1C (139006798): voltage-dependent calcium channel L type alpha-1C [K04850]
* CACNA1D (138992215): voltage-dependent calcium channel L type alpha-1D [K04851]
* CACNA1E (138996292): voltage-dependent calcium channel R type alpha-1E [K04852]
* CACNA1G (138994941): voltage-dependent calcium channel T type alpha-1G [K04854]
* CACNA1H (139009214): voltage-dependent calcium channel T type alpha-1H [K04855]
* CACNA1I (139007583): voltage-dependent calcium channel T type alpha-1I [K04856]
* CACNA1S (138999339): voltage-dependent calcium channel L type alpha-1S [K04857]
* CACNA2D1 (139016306): voltage-dependent calcium channel alpha-2/delta-1 [K04858]
* CACNA2D2 (138992492): voltage-dependent calcium channel alpha-2/delta-2 [K04859]
* CACNA2D3 (138992221): voltage-dependent calcium channel alpha-2/delta-3 [K04860]
* CACNA2D4 (139006308): voltage-dependent calcium channel alpha-2/delta-4 [K04861]
* CACNB1 (138994468): voltage-dependent calcium channel beta-1 [K04862]
* CACNB2 (139021793): voltage-dependent calcium channel beta-2 [K04863]
* CACNG1 (138994037): voltage-dependent calcium channel gamma-1 [K04866]
* CACNG2 (139007523): voltage-dependent calcium channel gamma-2 [K04867]
* CACNG3 (139008352): voltage-dependent calcium channel gamma-3 [K04868]
* CACNG4 (138993808): voltage-dependent calcium channel gamma-4 [K04869]
* CACNG5 (138994411): voltage-dependent calcium channel gamma-5 [K04870]
* CACNG6 (138999462): voltage-dependent calcium channel gamma-6 [K04871]
* CACNG7 (138999466): voltage-dependent calcium channel gamma-7 [K04872]
* CACNG8 (138999798): voltage-dependent calcium channel gamma-8 [K04873]
* ERBB2 (138994326): receptor tyrosine-protein kinase erbB-2 [K05083; EC 2.7.10.1]
* ERBB3 (139007045): receptor tyrosine-protein kinase erbB-3 [K05084; EC 2.7.10.1]
* ERBB4 (139014984): receptor tyrosine-protein kinase erbB-4 [K05085; EC 2.7.10.1]
* IGF1R (138998477): insulin-like growth factor 1 receptor [K05087; EC 2.7.10.1]
* PDGFRB (139010325): platelet-derived growth factor receptor beta [K05089; EC 2.7.10.1]
* CSF1R (139010328): macrophage colony-stimulating factor 1 receptor [K05090; EC 2.7.10.1]
* KIT (138995804): mast/stem cell growth factor receptor Kit isoform X1 [K05091; EC 2.7.10.1]
* FLT3 (139006772): receptor-type tyrosine-protein kinase FLT3 [K05092; EC 2.7.10.1]
* FGFR2 (139021622): (RefSeq) fibroblast growth factor receptor 2 isoform X1 [K05093; EC 2.7.10.1]
* FGFR3 (138998386): fibroblast growth factor receptor 3 [K05094; EC 2.7.10.1]
* FGFR4 (139010534): fibroblast growth factor receptor 4 [K05095; EC 2.7.10.1]
* FLT1 (139006771): FMS-like tyrosine kinase 1 [K05096; EC 2.7.10.1]
* KDR (138995783): kinase insert domain protein receptor [K05098; EC 2.7.10.1]
* MET (139016126): proto-oncogene tyrosine-protein kinase Met [K05099; EC 2.7.10.1]
* EPHA2 (139002914): Eph receptor A2 [K05103; EC 2.7.10.1]
* TEK (138998885): endothelial-specific receptor tyrosine kinase [K05121; EC 2.7.10.1]
* RET (139022077): proto-oncogene tyrosine-protein kinase Ret [K05126; EC 2.7.10.1]
* VEGFA (139012479): (RefSeq) vascular endothelial growth factor A, long form [K05448]
* VEGFC (139005888): vascular endothelial growth factor C/D [K05449]
* PDGFC (139010665): platelet derived growth factor C/D [K05450]
* PDGFD (139017506): platelet derived growth factor C/D [K05450]
* GDNF (139008011): glial cell derived neurotrophic factor [K05452]
* CSF1 (138995457): macrophage colony-stimulating factor 1 isoform X1 [K05453]
* FLT3LG (138999787): LOW QUALITY PROTEIN: fms-related tyrosine kinase 3 ligand [K05454]
* IGF1 (139007459): insulin-like growth factor 1 [K05459]
* HGF (139016932): (RefSeq) hepatocyte growth factor isoform X1 [K05460]
* KITLG (139006857): kit ligand isoform X1 [K05461]
* EFNA4 (138995664): (RefSeq) ephrin-A4 isoform X1 [K05462]
* EFNA3 (138995665): (RefSeq) ephrin-A3 isoform X1 [K05462]
* EFNA1 (138996392): (RefSeq) ephrin-A1 [K05462]
* EFNA5 (139008792): (RefSeq) ephrin-A5 isoform X1 [K05462]
* EFNA2 (139010770): (RefSeq) ephrin-A2 [K05462]
* ANGPT1 (138993023): angiopoietin 1 [K05465]
* ANGPT2 (139005873): angiopoietin 2 [K05466]
* ANGPT4 (139014512): angiopoietin 4 [K05467]
* CDC25B (139013729): M-phase inducer phosphatase 2 [K05866; EC 3.1.3.48]
* PPP3R1 (139019962): serine/threonine-protein phosphatase 2B regulatory subunit [K06268]
* PPP3R2 (139020463): serine/threonine-protein phosphatase 2B regulatory subunit [K06268]
* IKBKB (139006025): inhibitor of nuclear factor kappa-B kinase subunit beta [K07209; EC 2.7.11.10]
* KRAS (139007267): (RefSeq) GTPase KRas isoform X1 [K07827]
* NRAS (138995405): (RefSeq) GTPase NRas [K07828]
* RRAS (138999862): Ras-related protein R-Ras [K07829]
* RRAS2 (139019063): Ras-related protein R-Ras2 [K07830]
* MRAS (139022386): Ras-related protein M-Ras [K07831]
* 139005586: Ras-related protein Rap-1B [K07836]
* RAP1B (139006931): Ras-related protein Rap-1B [K07836]
* RAC2 (139007530): Ras-related C3 botulinum toxin substrate 2 [K07860]
* RAC3 (138993894): Ras-related C3 botulinum toxin substrate 3 [K07861]
* RAPGEF2 (139010655): Rap guanine nucleotide exchange factor 2 [K08018]
* NF1 (138994910): neurofibromin 1 [K08052]
* RASA2 (139022401): Ras GTPase-activating protein 2 [K08053]
* TGFA (139019449): transforming growth factor, alpha [K08774]
* AREG (139006863): (RefSeq) amphiregulin [K09782]
* EREG (138994840): epiregulin [K09784]
* RASGRF2 (139008721): Ras-specific guanine nucleotide-releasing factor 2 [K12326]
* 139001234: RAS guanyl-releasing protein 2 [K12361]
* RASGRP2 (139018712): RAS guanyl-releasing protein 2 [K12361]
* RASGRP3 (139019811): RAS guanyl-releasing protein 3 [K12362]
* RASGRP4 (138996799): RAS guanyl-releasing protein 4 [K12363]
* NTF4 (138999938): neurotrophin 4 [K12457]
* TGFB1 (138997390): (RefSeq) transforming growth factor beta-1 proprotein [K13375]
* TGFB2 (138999262): (RefSeq) transforming growth factor beta-2 proprotein [K13376]
* TGFB3 (139011035): transforming growth factor beta-3 [K13377]
* IGF2 (139018547): (RefSeq) insulin-like growth factor 2 [K13769]
* PLA2G4A (138995710): cytosolic phospholipase A2 [K16342; EC 3.1.1.4]
* PLA2G4D (139003269): cytosolic phospholipase A2 [K16342; EC 3.1.1.4]
* PLA2G4E (139003274): cytosolic phospholipase A2 [K16342; EC 3.1.1.4]
* PLA2G4B (139004113): cytosolic phospholipase A2 [K16342; EC 3.1.1.4]
* PLA2G4F (139016508): cytosolic phospholipase A2 [K16342; EC 3.1.1.4]
* RPS6KA4 (139018706): ribosomal protein S6 kinase alpha-4 [K16510; EC 2.7.11.1]
* VEGFB (139018693): vascular endothelial growth factor B [K16858]
* PGF (139002159): placenta growth factor [K16859]
* NFATC3 (138996745): nuclear factor of activated T-cells, cytoplasmic 3 [K17333]
* PDGFB (139007573): (RefSeq) platelet-derived growth factor subunit B isoform X1 [K17386]
* MAP3K21 (138999136): mitogen-activated protein kinase kinase kinase MLK4 [K17534; EC 2.7.11.25]
* DUSP3 (138993817): dual specificity protein phosphatase 3 [K17614; EC 3.1.3.16, 3.1.3.48]
* PTPN5 (139019024): tyrosine-protein phosphatase non-receptor type 5 [K18018; EC 3.1.3.48]
* PTPN7 (138999303): tyrosine-protein phosphatase non-receptor type 7 [K18019; EC 3.1.3.48]
* FGF1 (139010367): (RefSeq) fibroblast growth factor 1 [K18496]
* FGF2 (139010558): (RefSeq) fibroblast growth factor 2 [K18497]
* PRKCB (139009377): classical protein kinase C beta type [K19662; EC 2.7.11.13]
* PRKCG (138999683): classical protein kinase C gamma type [K19663; EC 2.7.11.13]
* DUSP10 (138999220): dual specificity protein phosphatase 10 [K20216; EC 3.1.3.16, 3.1.3.48]
* DUSP1 (139010221): dual specificity protein phosphatase 1 [K21278; EC 3.1.3.16, 3.1.3.48]
* DUSP6 (139006858): dual specificity protein phosphatase 6 [K21946; EC 3.1.3.16, 3.1.3.48]
* FGF23 (139006318): (RefSeq) fibroblast growth factor 23 [K22428]
* FGF21 (138999902): (RefSeq) fibroblast growth factor 21 [K22429]
* FGF19 (139017676): (RefSeq) fibroblast growth factor 19 [K22603]
* NRTN (139010878): neurturin [K25414]
* ARTN (139001748): artemin [K25415]
* PSPN (139009784): persephin [K25416]
